Organism: Luteimonas marina. Proteins placed by automatic annotation (unreviewed entries).

Member: purine-nucleoside phosphorylase (EC 2.4.2.1). Genes: FQY83_08010 (A0A5C5U797)
  a purine D-ribonucleoside + phosphate = a purine nucleobase + alpha-D-ribose 1-phosphate [RHEA:19805]

Pathway: purine nucleoside salvage (purine metabolism) in Luteimonas marina.
